One subsystem of 2853160.3 (emmamglass/ProbioticsAndWomensHealth), a genome-scale metabolic model of Streptococcus vulneris: 4 reactions and 1 gene.
The model file names no subsystems; reactions are grouped by the subsystem or pathway that their identifiers have in BiGG, VMH, KEGG or MetaCyc, so a group may be only a fragment of its pathway.
Identifiers like alt:ambt_18035 are KEGG genes, often of other species, which seem to stand in for this genome's matching genes.

reaction | equation | compartment | EC | gene rule | PMID
anthracene,NADH:oxygen oxidoreductase (1,2-hydroxylating) | Anthracene + NADH + O2 + H+ => cis-1,2-Anthracenediol + NAD | cytosol | 1.14.12.12 | alt:ambt_18035 | -
R09159 | Benzpyrene + NADH + O2 + H+ => Benzo[a]pyrene-cis-9,10-dihydrodiol + NAD | cytosol | 1.14.12.12 | alt:ambt_18035 | -
rxn11655 | Fluorene + NADH + O2 + H+ => (+)-(1R,2S)-cis-3,4-Dihydroxy-3,4-dihyd + NAD | cytosol | 1.14.12.12 | alt:ambt_18035 | -
Fluorene,Nadh:Oxygen Oxidoreductase | NADH + O2 + H+ + Fluorene => 9-Fluorenol + H2O + NAD | cytosol | 1.14.-.-, 1.14.12.-, 1.14.12.12 | alt:ambt_18035 | -

Subsystem: Polycyclic aromatic hydrocarbon degradation